A KEGG organism pathway
Organism: Raphanus sativus (radish) (Eukaryotes > Plants > Eudicots > Mustard family)
Genes are placed on KEGG's reference pathway by orthology. The organism may not use every step.

[Reactions]
- 5-Carboxy-2-pentenoyl-CoA => (3S)-3-Hydroxyadipyl-CoA. 5-Carboxy-2-pentenoyl-CoA + H2O <=> (3S)-3-Hydroxyadipyl-CoA (R06942, EC 4.2.1.17). Catalysed by enoyl-CoA hydratase: 108848723, 108848725.
- (3S)-3-Hydroxyadipyl-CoA => 3-Oxoadipyl-CoA. (3S)-3-Hydroxyadipyl-CoA + NAD+ <=> 3-Oxoadipyl-CoA + NADH + H+ (R06941, EC 1.1.1.157). Catalysed by 3-hydroxybutyryl-CoA dehydrogenase: 108856791.
- Phenylpyruvate <=> L-Phenylalanine. L-Phenylalanine + 2-Oxoglutarate <=> Phenylpyruvate + L-Glutamate (R00694, EC 2.6.1.1, 2.6.1.5, 2.6.1.9). Catalysed by aspartate aminotransferase, chloroplastic: 108832765, 108841249, 108849952; tyrosine aminotransferase: 108807388, 108810163, 108813278, 108818723, 108820767, 108835078, 108836108, 108839484, 108841903, 108846081, 108852514, 108853702, 108854582, 130502282, 130508120; histidinol-phosphate aminotransferase: 108820606; aspartate aminotransferase, cytoplasmic: 108814416, 108826346, 108827901, 108843465, 108862339; aspartate aminotransferase, mitochondrial: 108813306, 108848561; bifunctional aspartate aminotransferase and glutamate/aspartate-prephenate aminotransferase: 108811314, 108848628.
- Phenylpyruvate => 2-Hydroxyphenylacetate. Phenylpyruvate + Oxygen <=> 2-Hydroxyphenylacetate + CO2 (R01372, EC 1.13.11.27). Catalysed by 4-hydroxyphenylpyruvate dioxygenase: 108843953, 108863521, 130509484.
- Phenylpyruvate <=> 2-Hydroxy-3-phenylpropenoate (R01378, EC 5.3.2.1). Catalysed by phenylpyruvate tautomerase: 108809731, 108825487, 108845748.
- 2-Phenylacetamide => Phenylacetic acid. 2-Phenylacetamide + H2O <=> Phenylacetic acid + Ammonia (R02540, EC 3.5.1.4). Catalysed by amidase: 108831171, 108837239, 108842496.
- L-Phenylalanine => trans-Cinnamate. L-Phenylalanine <=> trans-Cinnamate + Ammonia (R00697, EC 4.3.1.24). Catalysed by phenylalanine ammonia-lyase: 108812387, 108854852, 108855076, 108857697, 108862526.
- L-Phenylalanine => Phenethylamine. L-Phenylalanine <=> Phenethylamine + CO2 (R00699, EC 4.1.1.28). Catalysed by aromatic-L-amino-acid/L-tryptophan decarboxylase: 108807212, 108810635, 108823578, 108823579, 108833165, 108834205.
- Phenethylamine <=> Phenylacetaldehyde. Phenethylamine + Oxygen + H2O <=> Phenylacetaldehyde + Ammonia + Hydrogen peroxide (R02613, EC 1.4.3.21). Catalysed by primary-amine oxidase: 108812969, 108818786, 108837986, 108843188, 108847643, 108855658, 130501345.

[Compounds on the reference map, across all species]
Pyruvate; Acetyl-CoA; Succinate; L-Phenylalanine; L-Tyrosine; Acetaldehyde; Succinyl-CoA; Fumarate; Phenylpyruvate; trans-Cinnamate; Benzoyl-CoA; Phenylacetyl-CoA; 2-Hydroxy-2,4-pentadienoate; Phenylacetaldehyde; 4-Hydroxyphenylacetate; 3-(2-Hydroxyphenyl)propanoate; trans-2-Hydroxycinnamate; alpha-Oxo-benzeneacetic acid; 3-Oxoadipyl-CoA; D-Phenylalanine; 2-Phenylacetamide; 2-Hydroxy-3-phenylpropenoate; N-Acetyl-L-phenylalanine; 4-Hydroxy-2-oxopentanoate; 3-(2,3-Dihydroxyphenyl)propanoate; Phenylacetylglutamine; 2-Hydroxy-6-oxonona-2,4-diene-1,9-dioate; Phenethylamine; 3-Hydroxyphenylacetate; Phenylacetylglycine; Phenyllactate; Phenylpropanoate; 2-Hydroxyphenylacetate; Phenylethyl alcohol; 2,6-Dihydroxyphenylacetate; Phenylacetic acid; 3-(3-Hydroxyphenyl)propanoic acid; cis-3-(Carboxy-ethyl)-3,5-cyclo-hexadiene-1,2-diol; trans-3-Hydroxycinnamate; cis-3-(3-Carboxyethenyl)-3,5-cyclohexadiene-1,2-diol; trans-2,3-Dihydroxycinnamate; 2-Hydroxy-6-ketononatrienedioate; 5-Carboxy-2-pentenoyl-CoA; (3S)-3-Hydroxyadipyl-CoA; Phenylglyoxylyl-CoA; 3-Oxo-5,6-dehydrosuberyl-CoA; 3-Oxo-5,6-dehydrosuberyl-CoA semialdehyde; 2-Oxepin-2(3H)-ylideneacetyl-CoA; 2-(1,2-Epoxy-1,2-dihydrophenyl)acetyl-CoA; Polyporic acid

Name of this pathway: Phenylalanine metabolism - Raphanus sativus (radish)
KEGG pathway rsz00360
Class: Metabolism > Amino acid metabolism

[Related pathways]
- Glycolysis / Gluconeogenesis; Citrate cycle (TCA cycle); Tyrosine metabolism; Phenylalanine, tyrosine and tryptophan biosynthesis; Tropane, piperidine and pyridine alkaloid biosynthesis
